Organism: Vibrio viridaestus. Proteins placed by automatic annotation (unreviewed entries).

Sub-pathway: S-adenosyl-L-methionine from L-methionine
Step 1 of 1: methionine adenosyltransferase (EC 2.5.1.6). Genes: metK (EES38_11070, A0A3N9THA9)
  L-methionine + ATP + H2O = S-adenosyl-L-methionine + phosphate + diphosphate [RHEA:21080]

Pathway: S-adenosyl-L-methionine biosynthesis (amino-acid biosynthesis) in Vibrio viridaestus.
